Ribosome biogenesis in eukaryotes - Ostreococcus tauri
KEGG pathway ota03008
Organism: Ostreococcus tauri (Eukaryotes > Plants > Green algae > Mamiellophyceae)
Derived from the reference map by orthology, which does not show that the pathway is active here.
Class: Genetic Information Processing > Translation

Ribosomes are the cellular factories responsible for making proteins. In eukaryotes, ribosome biogenesis involves the production and correct assembly of four rRNAs and about 80 ribosomal proteins. It requires hundreds of factors not present in the mature particle. In the absence of these proteins, ribosome biogenesis is stalled and cell growth is terminated even under optimal growth conditions. The primary pre-rRNA transcript is assembled into the 90S pre-ribosome, which contains both 40S and 60S assembly factors. Within this complex, the pre-rRNA is cleaved. pre-60S ribosomes are subjected to several sequential processing steps in the nucleoplasm involving numerous assembly intermediates before it is exported to the cytoplasm and matured into the 60S ribosomal subunit. The pre-40S ribosome is matured to the small ribosomal subunit in the cytoplasm by cleavage.

Genes:
  OT_ostta02g01350: Casein kinase II, regulatory subunit [K03115]
  OT_ostta12g02550: Serine/threonine-protein kinase, active site [K03097; EC 2.7.11.1]
  OT_ostta07g04040: Nrap protein [K14544]
  OT_ostta16g00100: Ribosomal RNA-processing protein 7 [K14545]
  OT_ostta08g03090: Small-subunit processome, Utp12 [K14546]
  OT_ostta04g04010: WD40 repeat [K14548]
  OT_ostta15g01300: G-protein beta WD-40 repeat [K14549]
  OT_ostta08g00800: Armadillo-type fold [K14550]
  OT_ostta02g05390: Quinonprotein alcohol dehydrogenase-like superfamily [K14552]
  OT_ostta02g00410: WD40 repeat [K14553]
  OT_ostta17g00250: Quinonprotein alcohol dehydrogenase-like superfamily [K14554]
  OT_ostta08g01400: G-protein beta WD-40 repeat [K14555]
  OT_ostta14g00750: Quinoprotein amine dehydrogenase, beta chain-like [K14556]
  OT_ostta02g00960: U3 small nucleolar RNA-associated protein 6 [K14557]
  OT_ostta02g02490: WD40 repeat [K14558]
  OT_ostta05g01450: U3 small nucleolar ribonucleoprotein complex,subunit Mpp10p [K14559]
  OT_ostta14g00620: Ribosomal protein S4/S9, N-terminal [K14560]
  OT_ostta14g00140: Anticodon-binding [K14561]
  OT_ostta07g01200: Fibrillarin [K14563; EC 2.1.1.-]
  OT_ostta08g00480: NOSIC [K14564]
  OT_ostta03g00690: NOSIC [K14565]
  OT_ostta02g01210: Ribosomal protein L7Ae conserved site [K12845]
  OT_ostta02g00640: Pseudouridine synthase/archaeosine transglycosylase [K11131; EC 5.4.99.-]
  OT_ostta13g00670: Ribosomal protein L7Ae conserved site [K11129]
  OT_ostta02g01330: Translation elongation/initiation factor/Ribosomal, beta-barrel [K11128]
  OT_ostta05g00690: H/ACA ribonucleoprotein complex, subunit Nop10 [K11130]
  OT_ostta06g02130: Protein of unknown function DUF652 [K14566]
  OT_ostta04g00770: Small-subunit processome, Utp14 [K14567]
  OT_ostta18g01680: Ribosomal biogenesis,methyltransferase,EMG1/NEP1 [K14568; EC 2.1.1.260]
  OT_ostta01g00910: Ribosomal biogenesis,methyltransferase,EMG1/NEP1 [K14568; EC 2.1.1.260]
  OT_ostta12g02110: IQ motif, EF-hand binding site [K14569]
  OT_ostta05g03410: Domain of unknown function DUF1726 [K14521; EC 2.3.1.-]
  OT_ostta07g03480: RNA 3'-terminal phosphate cyclase/enolpyruvate transferase, alpha/beta [K11108]
  OT_ostta03g02850: POPLD [K01164; EC 3.1.26.5]
  OT_ostta04g03790: Ribonuclease P/MRP protein subunit [K03537; EC 3.1.26.5]
  OT_ostta11g00530: RNase P subunit p30 [K03539; EC 3.1.26.5]
  OT_ostta06g01930: Exonuclease, RNase T/DNA polymerase III [K14570; EC 3.1.-.-]
  OT_ostta08g01820: Exonuclease, RNase T/DNA polymerase III [K14570; EC 3.1.-.-]
  OT_ostta06g03380: Putative 5-3 exonuclease [K12618; EC 3.1.13.-]
  OT_ostta02g04030: NOG, C-terminal [K06943]
  OT_ostta01g02450: P-loop containing nucleoside triphosphate hydrolase [K06943]
  OT_ostta08g02180: P-loop containing nucleoside triphosphate hydrolase [K14537]
  OT_ostta06g01830: Guanine nucleotide-binding protein-like 3,N-terminal domain [K14538]
  OT_ostta17g01820: P-loop containing nucleoside triphosphate hydrolase [K14571]
  OT_ostta01g04120: von Willebrand factor, type A [K14572]
  OT_ostta10g02930: Nucleotide-binding, alpha-beta plait [K14573]
  OT_ostta06g04000: Nin one binding (NOB1) Zn-ribbon-like [K11883]
  OT_ostta13g01170: Small GTPase superfamily, Rho type [K07936]
  OT_ostta02g03490: Armadillo-type fold [K14290]
  OT_ostta16g00990: NMD3 [K07562]
  OT_ostta02g00562: Translation initiation factor IF6 [K03264]
  OT_ostta06g01480: Ribosome maturation protein SBDS, N-terminal [K14574]
  OT_ostta20g00730: Translation elongation/initiation factor/Ribosomal, beta-barrel [K14536; EC 3.6.5.-]
  OT_ostta14g01110: P-loop containing nucleoside triphosphate hydrolase [K14539; EC 3.6.1.-]
  OT_ostta03g05480: P-loop containing nucleoside triphosphate hydrolase [K18532; EC 2.7.4.3]
  OT_ostta14g00290: RIO kinase, conserved site [K07178; EC 2.7.11.1]
  OT_ostta06g01610: RIO2 kinase, winged helix, N-terminal [K07179; EC 2.7.11.1]
  rrs (OstapCr01): small subunit ribosomal RNA [K01979]
  rrs (OstapCr06): small subunit ribosomal RNA [K01979]
  rrl (OstapMr04): large subunit ribosomal RNA [K01982]
  rrl (OstapCr02): large subunit ribosomal RNA [K01982]
  rrl (OstapCr05): large subunit ribosomal RNA [K01982]
  rrf (OstapCr04): unknown [K01981]
  rrf (OstapCr03): unknown [K01981]

Related pathways:
  Ribosome
